A KEGG organism pathway
Organism: Lysobacter arenosi (Prokaryotes > Bacteria > other Gammaproteobacteria > Lysobacter)
Genes are placed on KEGG's reference pathway by orthology. The organism may not use every step.
Only part of this genome's gene assignments is listed here.

[Reactions]
- Long-chain acyl-CoA + Primary alcohol => Wax ester. Long-chain acyl-CoA + Long-chain alcohol <=> CoA + Wax ester (R13459, EC 2.3.1.75). Catalysed by wax synthase / diacylglycerol O-acyltransferase: HIV01_004140.
- Long-chain acyl-CoA => Long-chain alcohol. Long-chain acyl-CoA + 2 NADPH + 2 H+ <=> Long-chain alcohol + 2 NADP+ + CoA (R10104, EC 1.2.1.84). Catalysed by alcohol-forming fatty acyl-CoA reductase: HIV01_005905.

The pathway described above: Cutin, suberine and wax biosynthesis - Lysobacter arenosi
KEGG pathway lare00073
Class: Metabolism > Lipid metabolism
